Sulfur metabolism in Pseudoalteromonas sp. (strain SM9913)
Subsystem of Path2Models BMID000000141765, a genome-scale metabolic model of Pseudoalteromonas sp. (strain SM9913). It holds 14 reactions and 22 genes.
The model assigns no subsystems; reactions are grouped by the KEGG pathway of their KEGG reaction, so a group may be only a fragment of its pathway. Arrows are two-way because the pipeline did not curate directions.

1. O3-acetyl-L-serine:hydrogen-sulfide 2-amino-2-carboxyethyltransferase, EC 2.5.1.47, 2.5.1.49, 2.5.1.65, 4.2.99.8
   acetate + L-cysteine zwitterion <=> O-acetyl-L-serine zwitterion + hydrogen sulfide  (intracellular)
   Genes: PSM_A1131 or MetaCyc_GH93_1146_MONOMER

2. acetyl-CoA:L-serine O-acetyltransferase, EC 2.3.1.30
   CoA + O-acetyl-L-serine zwitterion <=> acetyl-CoA(4-) + L-serine  (intracellular)
   Genes: PSM_A1268 or PSM_A2415 or MetaCyc_GH93_2446_MONOMER

3. O4-succinyl-L-homoserine:hydrogen sulfide S-(3-amino-3-carboxypropyl)transferase, EC 2.5.1.-, 2.5.1.48, 4.2.99.9
   O-succinyl-L-homoserinate(1-) + hydrogen sulfide <=> homocysteine zwitterion + succinate(2-)  (intracellular)
   Genes: PSM_A0302

4. hydrogen-sulfide:NADP+ oxidoreductase, EC 1.8.1.2, 1.8.2.2
   3 H2O + 3 NADP(+) + hydrogen sulfide <=> 3 H(+) + 3 NADPH + HSO(3)(-)  (intracellular)
   Genes: PSM_A0167 or PSM_A0168 or MetaCyc_GH93_175_MONOMER or MetaCyc_GH93_176_MONOMER

5. adenosine 3',5'-bisphosphate,sulfite:oxidized-thioredoxin oxidoreductase (3'-phosphoadenosine-5'-phosphosulfate -forming), EC 1.8.4.8
   H(+) + thioredoxin disulfide + adenosine 3',5'-bisphosphate + HSO(3)(-) <=> thioredoxin + 3'-phosphoadenosine-5'-phosphosulfate  (intracellular)
   Genes: PSM_A0169 or MetaCyc_GH93_177_MONOMER

6. ATP:adenylylsulfate 3'-phosphotransferase, EC 2.7.1.25
   H(+) + 3'-phosphoadenosine-5'-phosphosulfate + ADP <=> adenosine 5'-phosphosulfate + ATP  (intracellular)
   Genes: PSM_A0222 or PSM_A0133 or PSM_A0221 or MetaCyc_GH93_229_MONOMER

7. ATP:sulfate adenylyltransferase, EC 2.7.7.4
   H(+) + ATP + sulfate <=> diphosphate(3-) + adenosine 5'-phosphosulfate  (intracellular)
   Genes: PSM_A0224 or PSM_A0225 or MetaCyc_GH93_231_MONOMER or MetaCyc_GH93_232_MONOMER

8. 3'-Phospho-5'-adenylyl sulfate 3'-phosphohydrolase, EC 3.1.3.7
   H2O + 3'-phosphoadenosine-5'-phosphosulfate <=> adenosine 5'-phosphosulfate + phosphate  (intracellular)
   Genes: PSM_A0133 or PSM_A0221 or PSM_A0222

9. ADP:sulfate adenylyltransferase, EC 2.7.7.5
   H(+) + sulfate + ADP <=> adenosine 5'-phosphosulfate + phosphate  (intracellular)
   Genes: PSM_A0224 or PSM_A0225

10. Adenylylsulfate sulfohydrolase, EC 3.6.2.1
   H2O + adenosine 5'-phosphosulfate <=> 2 H(+) + AMP + sulfate  (intracellular)
   Genes: PSM_A0224 or PSM_A0225

11. Hydrogen-sulfide:ferredoxin oxidoreductase, EC 1.8.7.1
   8 H(+) + 3 reduced ferredoxin + HSO(3)(-) <=> 3 oxidized ferredoxin + 3 H2O + hydrogen sulfide  (intracellular)
   Genes: PSM_A0167 or PSM_A0168

12. hydrogen-sulfide:acceptor oxidoreductase, EC 1.8.99.1
   3 H2O + hydrogen sulfide + an oxidized electron acceptor <=> 6 H(+) + AH2 + HSO(3)(-)  (intracellular)
   Genes: PSM_A0167 or PSM_A0168

13. thiosulfate:cyanide sulfurtranserase, EC 2.8.1.1
   H(+) + hydrogen cyanide + trioxidosulfanidosulfate(1-) <=> H(+) + isothiocyanic acid + HSO(3)(-)  (intracellular)
   Genes: MetaCyc_GH93_789_MONOMER

14. Succinyl-CoA:L-homoserine O-succinyltransferase, EC 2.3.1.46
   CoA + O-succinyl-L-homoserinate(1-) <=> L-homoserine zwitterion + succinyl-CoA(5-)  (intracellular)
   Genes: PSM_A0871